Cellular respiration > oxidative phosphorylation > ATP synthase complex > peripheral MF1 subcomplex
Davidia involucrata, MapMan bin assignment (PLAZA 5.0)

Identifier: 2.4.6.2
Parent bin: Cellular respiration > oxidative phosphorylation > ATP synthase complex
Child terms with annotated genes: Cellular respiration > oxidative phosphorylation > ATP synthase complex > peripheral MF1 subcomplex > subunit alpha (1); Cellular respiration > oxidative phosphorylation > ATP synthase complex > peripheral MF1 subcomplex > subunit beta (2); Cellular respiration > oxidative phosphorylation > ATP synthase complex > peripheral MF1 subcomplex > subunit gamma (3); Cellular respiration > oxidative phosphorylation > ATP synthase complex > peripheral MF1 subcomplex > subunit delta/OSCP (1); Cellular respiration > oxidative phosphorylation > ATP synthase complex > peripheral MF1 subcomplex > subunit delta_ (2); Cellular respiration > oxidative phosphorylation > ATP synthase complex > peripheral MF1 subcomplex > subunit epsilon (2)

Cellular respiration > oxidative phosphorylation > ATP synthase complex > peripheral MF1 subcomplex > subunit alpha (1):
- Dinv06721

Cellular respiration > oxidative phosphorylation > ATP synthase complex > peripheral MF1 subcomplex > subunit beta (2):
Dinv04894 Dinv16169

Cellular respiration > oxidative phosphorylation > ATP synthase complex > peripheral MF1 subcomplex > subunit gamma (3):
Dinv33826 Dinv17411 Dinv22783

Cellular respiration > oxidative phosphorylation > ATP synthase complex > peripheral MF1 subcomplex > subunit delta/OSCP (1):
- Dinv43448

Cellular respiration > oxidative phosphorylation > ATP synthase complex > peripheral MF1 subcomplex > subunit delta_ (2):
- Dinv43592
- Dinv44030

Cellular respiration > oxidative phosphorylation > ATP synthase complex > peripheral MF1 subcomplex > subunit epsilon (2):
Dinv20359 Dinv37799
